linear furanocoumarin biosynthesis

Organism: Solanum melongena
Source: EggplantCyc enzyme list, placed on PMN pathways by enzyme name (computationally predicted pathway/genome database)

Reactions in order:
1. umbelliferone + prenyl diphosphate => demethylsuberosin + diphosphate (EC 2.5.1.-; RXN-8382)
   no enzyme is linked to this step in the database
   follows step 5
2. demethylsuberosin + dioxygen + NADPH => (+)-marmesin + NADP+ + H2O (EC 1.14.14.66; RXN-8383)
   no enzyme is linked to this step in the database
3. (+)-marmesin + NADPH + dioxygen => psoralen + NADP+ + acetone + H2O (EC 1.14.14.141; RXN-8386)
   enzyme: psoralen synthase, encoded by SME2.5_00048.1_G00031.1, SME2.5_03454.1_G00009.1, SME2.5_05385.1_G00005.1, SME2.5_05385.1_G00006.1
4. psoralen + NADPH + H2O => bergaptol + NADP+ (RXN-8387)
   no enzyme is linked to this step in the database
5. bergaptol + S-adenosyl-L-methionine => bergapten + S-adenosyl-L-homocysteine (EC 2.1.1.69; 2.1.1.69-RXN)
   no enzyme is linked to this step in the database

Genes (4): SME2.5_00048.1_G00031.1, SME2.5_03454.1_G00009.1, SME2.5_05385.1_G00005.1, SME2.5_05385.1_G00006.1

Identifier: PWY-5365
Pathway class: Coumarins Biosynthesis
Expected taxonomic range: Magnoliophyta
Evidence in the reference record: computational

Summary (from the reference record of this pathway):
Linear furanocoumarin biosynthesis is stimulated by fungal elicitors [PMID 6682038, 8062387] and stresses, such as wounding or acid fog, and serve to reinforce the cell wall. Biosynthesis of bergapten is the last fully elucidated step in this biosynthetic pathway. Further hydoxylated and methyl ester forms are known to be produced through a series of as yet unidentified reactions.
